A KEGG organism pathway
Organism: Rhizoctonia solani (Eukaryotes > Fungi > Basidiomycetes > Agaricomycetes)
The steps and any description are KEGG's general ones. This genome's genes are matched to them by orthology.
Only part of this genome's gene assignments is listed here.

Genes
- RhiXN_05424: ubiquitin family protein [K02977]
- RhiXN_02285: Skp1 family [K03094]
- RhiXN_05375: Skp1 family [K03094]
- RhiXN_09946: Skp1 family [K03094]
- RhiXN_04453: ubiquitin-conjugating enzyme E1 [K03178; EC 6.2.1.45]
- RhiXN_04454: Ran-specific GTPase-activating protein 1 [K03178; EC 6.2.1.45]
- RhiXN_12017: anaphase-promoting complex subunit 1 [K03348]
- RhiXN_02942: cell division control protein 16 [K03353]
- RhiXN_02774: anaphase-promoting complex subunit 10 [K03357]
- RhiXN_08450: WD40 domain-containing protein [K03363]
- RhiXN_10954: Zf-rbx1 domain-containing protein [K03868; EC 2.3.2.32]
- RhiXN_05136: ubiquitin-conjugating enzyme [K04554; EC 2.3.2.23]
- RhiXN_08903: ubiquitin-conjugating enzyme [K04649; EC 2.3.2.23]
- RhiXN_02738: ubiquitin-conjugating enzyme [K06688; EC 2.3.2.23]
- RhiXN_01003: ubiquitin-conjugating enzyme [K06689; EC 2.3.2.23]
- RhiXN_05168: ubiquitin family protein [K08770]
- RhiXN_11034: ubiquitin-conjugating enzyme [K10573; EC 2.3.2.23]
- RhiXN_12027: ubiquitin-conjugating enzyme [K10575; EC 2.3.2.23]
- RhiXN_04030: ubiquitin-conjugating enzyme [K10576; EC 2.3.2.23]
- RhiXN_02226: ubiquitin-conjugating enzyme [K10577]
- RhiXN_09738: ubiquitin-conjugating enzyme [K10579; EC 2.3.2.34]
- RhiXN_05824: ubiquitin-conjugating enzyme [K10580; EC 2.3.2.23]
- RhiXN_11600: ubiquitin-conjugating enzyme [K10581; EC 2.3.2.24]
- RhiXN_12195: ubiquitin-conjugating enzyme [K10583; EC 2.3.2.23]
- RhiXN_01681: HECT-domain (ubiquitin-transferase) [K10589; EC 2.3.2.26]
- RhiXN_04995: HECT-domain (ubiquitin-transferase) [K10590; EC 2.3.2.26]
- RhiXN_01899: HECT-domain (ubiquitin-transferase) [K10591; EC 2.3.2.26]
- RhiXN_09202: ubiquitin conjugation factor E4 [K10597; EC 2.3.2.27]
- RhiXN_00008: peptidyl-prolyl cis-trans isomerase, cyclophilin-type protein [K10598; EC 5.2.1.8]
- RhiXN_01056: mRNA splicing factor [K10599; EC 2.3.2.27]
- RhiXN_07034: E3 ubiquitin-protein ligase synoviolin [K10601; EC 2.3.2.27]
- RhiXN_10501: E3 ubiquitin-protein ligase synoviolin [K10601; EC 2.3.2.27]
- RhiXN_01726: ubiquitin-conjugating enzyme E1 [K10684; EC 6.2.1.45]
- RhiXN_06030: Uba2 [K10685; EC 6.2.1.45]
- RhiXN_09795: ubiquitin-conjugating enzyme E1 [K10686; EC 6.2.1.64]
- RhiXN_00991: ubiquitin-conjugating enzyme [K10688; EC 2.3.2.23, 2.3.2.25]

Name of this pathway: Ubiquitin mediated proteolysis - Rhizoctonia solani
KEGG pathway rsx04120
Class: Genetic Information Processing > Folding, sorting and degradation

Protein ubiquitination plays an important role in eukaryotic cellular processes. It mainly functions as a signal for 26S proteasome dependent protein degradation. The addition of ubiquitin to proteins being degraded is performed by a reaction cascade consisting of three enzymes, named E1 (ubiquitin activating enzyme), E2 (ubiquitin conjugating enzyme), and E3 (ubiquitin ligase). Each E3 has specificity to its substrate, or proteins to be targeted by ubiquitination. Many E3s are discovered in eukaryotes and they are classified into four types: HECT type, U-box type, single RING-finger type, and multi-subunit RING-finger type. Multi-subunit RING-finger E3s are exemplified by cullin-Rbx E3s and APC/C. They consist of a RING-finger-containing subunit (RBX1 or RBX2) that functions to bind E2s, a scaffold-like cullin molecule, adaptor proteins, and a target recognizing subunit that binds substrates.
